UMP biosynthesis via salvage pathway in Dyella dinghuensis

Class: Pyrimidine metabolism. Proteins placed by automatic annotation (unreviewed entries).

Sub-pathway: UMP from uracil
Step 1 of 1: uracil phosphoribosyltransferase (EC 2.4.2.9). Genes: upp (EKH79_16425, A0A432LR08)
  UMP + diphosphate = 5-phospho-alpha-D-ribose 1-diphosphate + uracil [RHEA:13017]
